Organism: Ahrensia marina. Proteins placed by automatic annotation (unreviewed entries).

Member: phosphatidylglycerol--prolipoprotein diacylglyceryl transferase (EC 2.5.1.145). Genes: lgt (SU32_01440, A0A0M9GQB9)
  L-cysteinyl-[prolipoprotein] + a 1,2-diacyl-sn-glycero-3-phospho-(1'-sn-glycerol) = an S-1,2-diacyl-sn-glyceryl-L-cysteinyl-[prolipoprotein] + sn-glycerol 1-phosphate + H(+) [RHEA:56712]

Pathway: lipoprotein biosynthesis (diacylglyceryl transfer) (protein modification) in Ahrensia marina.
